Pathway: Histidine metabolism - Hujiaoplasma nucleasis
KEGG pathway tbk00340
Organism: Hujiaoplasma nucleasis (Prokaryotes > Bacteria > Mycoplasmatota > Hujiaoplasma)
Projected from a reference pathway through KEGG orthologs, so not all of it need apply to this organism.
Class: Metabolism > Amino acid metabolism

[Histidine degradation, histidine => N-formiminoglutamate => glutamate (module M00045, complete in this genome)]
Step 1: L-Histidine => Urocanate. L-Histidine <=> Urocanate + Ammonia (R01168, EC 4.3.1.3). Catalysed by histidine ammonia-lyase: hutH (HF295_08645).
Step 2: Urocanate => 4-Imidazolone-5-propanoate. 4-Imidazolone-5-propanoate <=> Urocanate + H2O (R02914, EC 4.2.1.49). Catalysed by urocanate hydratase: HF295_08650.
Step 3: 4-Imidazolone-5-propanoate => N-Formimino-L-glutamate. 4-Imidazolone-5-propanoate + H2O <=> N-Formimino-L-glutamate (R02288, EC 3.5.2.7). Catalysed by imidazolonepropionase: HF295_08660.
Step 4: N-Formimino-L-glutamate => N-Formyl-L-glutamate. Reaction R02286. No gene is listed for this step.
Step 5: N-Formyl-L-glutamate => L-Glutamate. Reaction R00525. No gene is listed for this step.
- Alternative to steps 4-5: N-Formimino-L-glutamate <=> L-Glutamate. 5-Formiminotetrahydrofolate + L-Glutamate <=> Tetrahydrofolate + N-Formimino-L-glutamate (R02287, EC 2.1.2.5). Catalysed by glutamate formiminotransferase / 5-formyltetrahydrofolate cyclo-ligase: ftcD (HF295_08655).

[Further reactions]
- Imidazole-4-acetaldehyde => Imidazole-4-acetate. Imidazole-4-acetaldehyde + NAD+ + H2O <=> Imidazole-4-acetate + NADH + H+ (R04065, EC 1.2.1.3). Catalysed by aldehyde dehydrogenase (NAD+): HF295_00860.

[Modules complete in this genome]
- Histidine degradation, histidine => N-formiminoglutamate => glutamate (M00045)
